# Ppp6c
Organism: Mus musculus (translated from human by orthology)
Modification: phosphorylation
Evidence: text mining, prediction, high-throughput screens or automatic expansion of pathway diagrams; not curated as such by hand; the effect may be indirect
Protein name: Serine/threonine-protein phosphatase 6 catalytic subunit

Proteins and sites reported downstream:
Prkdc: Ser3206 [REACH; PMID 24844881]
Ulk1: Ser555 [REACH; PMID 30022064]